Organism: Kibdelosporangium phytohabitans. Proteins placed by automatic annotation (unreviewed entries).

Sub-pathway: phenylpyruvate from prephenate
Step 1 of 1: prephenate dehydratase (EC 4.2.1.51). Genes: pheA (AOZ06_00775, A0A0N7F2F1)
  prephenate + H(+) = 3-phenylpyruvate + CO2 + H2O [RHEA:21648]

Pathway: L-phenylalanine biosynthesis (amino-acid biosynthesis) in Kibdelosporangium phytohabitans.
